Organism: Colletotrichum simmondsii. Proteins placed by automatic annotation (unreviewed entries).

Sub-pathway: D-glyceraldehyde 3-phosphate and glycerone phosphate from D-glucose
Step 1 of 4: hexokinase (EC 2.7.1.1). Genes: CSIM01_11591 (A0A135SU48)
  a D-hexose + ATP = a D-hexose 6-phosphate + ADP + H(+) [RHEA:22740]
  D-fructose + ATP = D-fructose 6-phosphate + ADP + H(+) [RHEA:16125]
Step 2 of 4: glucose-6-phosphate isomerase (EC 5.3.1.9). Genes: pgi (CSIM01_12297, A0A135RRX2)
  alpha-D-glucose 6-phosphate = beta-D-fructose 6-phosphate [RHEA:11816]
Step 3 of 4: 6-phosphofructokinase (EC 2.7.1.11). Genes: CSIM01_11726 (A0A135TDY3)
  beta-D-fructose 6-phosphate + ATP = beta-D-fructose 1,6-bisphosphate + ADP + H(+) [RHEA:16109]
Step 4 of 4: fructose-bisphosphate aldolase (EC 4.1.2.13). Genes: CSIM01_12192 (A0A135RXI9), CSIM01_02476 (A0A135S7L9), CSIM01_08016 (A0A135S9Y2), CSIM01_00061 (A0A135SMJ2), CSIM01_06837 (A0A135TF76)
  beta-D-fructose 1,6-bisphosphate = D-glyceraldehyde 3-phosphate + dihydroxyacetone phosphate [RHEA:14729]

Sub-pathway: D-glyceraldehyde 3-phosphate from glycerone phosphate
Step 1 of 1: triose-phosphate isomerase (EC 5.3.1.1). Genes: CSIM01_01947 (A0A135SGA5), CSIM01_00491 (A0A135SJ29)
  D-glyceraldehyde 3-phosphate = dihydroxyacetone phosphate [RHEA:18585]

Sub-pathway: pyruvate from D-glyceraldehyde 3-phosphate
Step 1 of 5: glyceraldehyde-3-phosphate dehydrogenase (phosphorylating) (EC 1.2.1.12); glyceraldehyde-3-phosphate dehydrogenase (NAD(P)(+)) (phosphorylating) (EC 1.2.1.59). Genes: CSIM01_08733 (A0A135TJ52)
  D-glyceraldehyde 3-phosphate + phosphate + NAD(+) = (2R)-3-phospho-glyceroyl phosphate + NADH + H(+) [RHEA:10300]
Step 3 of 5: phosphoglycerate mutase (2,3-diphosphoglycerate-dependent) (EC 5.4.2.11); phosphoglycerate mutase (2,3-diphosphoglycerate-independent) (EC 5.4.2.12). Genes: CSIM01_05780 (A0A135S8V7)
  (2R)-2-phosphoglycerate = (2R)-3-phosphoglycerate [RHEA:15901]
Step 4 of 5: phosphopyruvate hydratase (EC 4.2.1.11). Genes: CSIM01_11409 (A0A135RNS9)
  (2R)-2-phosphoglycerate = phosphoenolpyruvate + H2O [RHEA:10164]
Step 5 of 5: pyruvate kinase (EC 2.7.1.40). Genes: CSIM01_11488 (A0A135TWE7)
  pyruvate + ATP = phosphoenolpyruvate + ADP + H(+) [RHEA:18157]

Not placed at a step:
Other members. Genes: CSIM01_10866 (A0A135RN32), CSIM01_01104 (A0A135S0E0), CSIM01_08043 (A0A135S9U5), CSIM01_11774 (A0A135SCG6)

Pathway: glycolysis (carbohydrate degradation) in Colletotrichum simmondsii.
